Organism: Arachis ipaensis
Source: PlantRegMap
Method: promoter motif matches that lie in conserved elements or pass the FunTFBS conservation filter

Targets with a functional binding site (FunTFBS) (48):
Araip.0D0XR, Araip.0Z7H8, Araip.111QN, Araip.4883C, Araip.4TV4V, Araip.502RD, Araip.64TPH, Araip.7K2Y6, Araip.833HW, Araip.97DPQ, Araip.9CB1N, Araip.BL1CU, Araip.D72J4, Araip.DWP0K, Araip.E87WN, Araip.GD3PG, Araip.H035B, Araip.I10GN, Araip.I5YGD, Araip.J0GLY, Araip.J1GUG, Araip.JQQ8M, Araip.L5CYE, Araip.L5ERK, Araip.LYD5Q,
Araip.M1QBQ, Araip.M74EB, Araip.QJ7G3, Araip.QK2D3, Araip.QQY5R, Araip.R5ECS, Araip.R9PC3, Araip.S75TL, Araip.S8BBE, Araip.S9VCL, Araip.T9KCB, Araip.TX6PT, Araip.UI5T6, Araip.US4V4, Araip.UY14D, Araip.V2KQZ, Araip.VS6HJ, Araip.W6QDR, Araip.WU624, Araip.XJP9J, Araip.YD443, Araip.YLJ2W, Araip.ZYP3T

Targets with a motif in a conserved element (157):
Araip.TDI8T Araip.IUR9I Araip.2PV38 Araip.67C1Y Araip.GY0P0 Araip.U7E4D Araip.BUW8Q Araip.T00RM Araip.5Y8KI Araip.73ST3 Araip.DD9NA Araip.RLM8X Araip.7Y1MG Araip.MB9CM Araip.JCD9L Araip.WLQ5J Araip.26R7H Araip.0G30E Araip.QX6T8 Araip.GE2VQ Araip.TFV2J Araip.9GW6W Araip.HVP05 Araip.568TN Araip.UJZ0T
Araip.SJ708 Araip.W3HRA Araip.5I8PP Araip.SJW9P Araip.1R7GG Araip.6P9G9 Araip.9CX3F Araip.4A998 Araip.YWV0K Araip.4VJ7J Araip.QW1QM Araip.2SJ3D Araip.LWT8I Araip.W59ZN Araip.TQ5RK Araip.AZH1U Araip.I1AVC Araip.509FX Araip.RR7DM Araip.U4FB4 Araip.Y7LP9 Araip.B5M84 Araip.IY0UZ Araip.V9S7Z Araip.837R3
Araip.JRN7V Araip.L3K21 Araip.G867N Araip.D8XCD Araip.RH3LE Araip.7XL5W Araip.5YV6C Araip.V3CJ6 Araip.7274A Araip.UGE0Z Araip.VI2BV Araip.FPQ85 Araip.Z6IWN Araip.ZHD9F Araip.PGJ1K Araip.GF19C Araip.NE3R2 Araip.W78MR Araip.MKD8Z Araip.XK8YV Araip.774UX Araip.M4GEB Araip.HD59T Araip.ALF6C Araip.16Y1B
Araip.9Q46C Araip.CH2TU Araip.S6N05 Araip.XAL5H Araip.S2CW5 Araip.P4Q3J Araip.PY45A Araip.H9R81 Araip.D6WDG Araip.7IH30 Araip.3D3RR Araip.QL8C7 Araip.HX0P8 Araip.YUI9C Araip.RLH6J Araip.V5VAM Araip.0PG5I Araip.SDL5P Araip.J6DER Araip.83PVU Araip.1S0L4 Araip.3X1VK Araip.K2R0R Araip.YRW6P Araip.Y2TM4
Araip.S4VWM Araip.Z2B8F Araip.GC0HR Araip.KVB6S Araip.L8JW9 Araip.FQ90S Araip.0675S Araip.DXM9R Araip.78AQ9 Araip.SH6Q8 Araip.8M1JQ Araip.AX8IF Araip.QI56S Araip.2M1DM Araip.TS0SQ Araip.V5KI5 Araip.D6XCT Araip.CVD1W Araip.94DKY Araip.1NJ8N Araip.5U5QN Araip.LL0K9 Araip.S7U5R Araip.U19Z4 Araip.U15FR
Araip.CK6FF Araip.FPW39 Araip.AZ2EQ Araip.IHI4W Araip.ARJ2W Araip.56JLH Araip.4CP33 Araip.H5YE2 Araip.KJS5P Araip.BB0SK Araip.Y6XD1 Araip.645I6 Araip.ZWF74 Araip.K50Y0 Araip.1Y9G3 Araip.QUV60 Araip.RC4R7 Araip.S3E2A Araip.2R3IJ Araip.B6JKY Araip.V1C8T Araip.XXK30 Araip.X1FMY Araip.2I0VZ Araip.RHR6U
Araip.F92FW Araip.KX3VJ Araip.T43XR Araip.Z24SH Araip.AZ7G0 Araip.PAJ8W Araip.RCT1Q

Regulon: Araip.YZ7MJ targets
